Arginine and proline metabolism - Gracilibacillus salitolerans
KEGG pathway grc00330
Organism: Gracilibacillus salitolerans (Prokaryotes > Bacteria > Bacilli > Gracilibacillus)
Projected from a reference pathway through KEGG orthologs, so not all of it need apply to this organism.
Class: Metabolism > Amino acid metabolism

Polyamine biosynthesis, arginine => agmatine => putrescine => spermidine (module M00133, complete in this genome):
1. L-Arginine => Agmatine. L-Arginine <=> Agmatine + CO2 (R00566, EC 4.1.1.19). Catalysed by arginine decarboxylase: GI584_10255.
2. Agmatine => Putrescine. Agmatine + H2O <=> Putrescine + Urea (R01157, EC 3.5.3.11). Catalysed by agmatinase: speB (GI584_21070).
3. New starting compound: S-Adenosyl-L-methionine => S-Adenosylmethioninamine. S-Adenosyl-L-methionine + H+ <=> S-Adenosylmethioninamine + CO2 (R00178, EC 4.1.1.50). Catalysed by S-adenosylmethionine decarboxylase: GI584_14980.
4. S-Adenosylmethioninamine + Putrescine => Spermidine. S-Adenosylmethioninamine + Putrescine <=> 5'-Methylthioadenosine + Spermidine (R01920, EC 2.5.1.16). Catalysed by spermidine synthase: speE (GI584_21075), GI584_15180.

Proline biosynthesis, glutamate => proline (module M00015, complete in this genome):
1. L-Glutamate => L-Glutamyl 5-phosphate. ATP + L-Glutamate <=> ADP + L-Glutamyl 5-phosphate (R00239, EC 2.7.2.11). Catalysed by glutamate 5-kinase: GI584_11810.
2. L-Glutamyl 5-phosphate => L-Glutamate 5-semialdehyde. L-Glutamate 5-semialdehyde + Orthophosphate + NADP+ <=> L-Glutamyl 5-phosphate + NADPH + H+ (R03313, EC 1.2.1.41). Catalysed by glutamate-5-semialdehyde dehydrogenase: GI584_11815.
3. L-Glutamate 5-semialdehyde <=> (S)-1-Pyrroline-5-carboxylate. L-Glutamate 5-semialdehyde <=> (S)-1-Pyrroline-5-carboxylate + H2O (R03314). Non-enzymatic.
4. (S)-1-Pyrroline-5-carboxylate <=> L-Proline. L-Proline + NADP+ <=> (S)-1-Pyrroline-5-carboxylate + NADPH + H+ (R01251, EC 1.5.1.2). Catalysed by pyrroline-5-carboxylate reductase: proC (GI584_00075).

Further reactions:
- N4-Acetylaminobutanal => 4-Acetamidobutanoate. N4-Acetylaminobutanal + NAD+ + H2O <=> 4-Acetamidobutanoate + NADH + H+ (R05050, EC 1.2.1.3). Catalysed by aldehyde dehydrogenase (NAD+): GI584_09685.
- (S)-1-Pyrroline-5-carboxylate <=> L-Proline. L-Proline + NAD+ <=> (S)-1-Pyrroline-5-carboxylate + NADH + H+ (R01248, EC 1.5.1.2). Catalysed by pyrroline-5-carboxylate reductase: proC.
- 4-Guanidinobutanamide => 4-Guanidinobutanoate. 4-Guanidinobutanamide + H2O <=> 4-Guanidinobutanoate + Ammonia (R03180, EC 3.5.1.4). Catalysed by amidase: GI584_02055.
- 4-Aminobutyraldehyde => 4-Aminobutanoate. 4-Aminobutyraldehyde + NADP+ + H2O <=> 4-Aminobutanoate + NADPH + H+ (R01986, EC 1.2.1.3). Catalysed by aldehyde dehydrogenase (NAD+): GI584_09685.
- 4-Aminobutyraldehyde => 4-Aminobutanoate. 4-Aminobutyraldehyde + NAD+ + H2O <=> 4-Aminobutanoate + NADH + H+ (R02549, EC 1.2.1.3). Catalysed by aldehyde dehydrogenase (NAD+): GI584_09685.
- Creatinine => N-Methylhydantoin. Creatinine + H2O <=> N-Methylhydantoin + Ammonia (R02922, EC 3.5.4.21). Catalysed by cytosine/creatinine deaminase: codA (GI584_19035).
- N-Methylhydantoin <=> N-Carbamoylsarcosine. ATP + N-Methylhydantoin + 2 H2O <=> ADP + Orthophosphate + N-Carbamoylsarcosine (R03187, EC 3.5.2.14). Catalysed by N-methylhydantoinase A: GI584_19850; N-methylhydantoinase B: GI584_19845.
- L-1-Pyrroline-3-hydroxy-5-carboxylate => Hydroxyproline. Hydroxyproline + NAD+ <=> L-1-Pyrroline-3-hydroxy-5-carboxylate + NADH + H+ (R03291, EC 1.5.1.2). Catalysed by pyrroline-5-carboxylate reductase: proC.
- L-1-Pyrroline-3-hydroxy-5-carboxylate => Hydroxyproline. Hydroxyproline + NADP+ <=> L-1-Pyrroline-3-hydroxy-5-carboxylate + NADPH + H+ (R03293, EC 1.5.1.2). Catalysed by pyrroline-5-carboxylate reductase: proC.
- L-erythro-4-Hydroxyglutamate => (4R)-4-Hydroxy-2-oxoglutarate. L-erythro-4-Hydroxyglutamate + 2-Oxoglutarate <=> (4R)-4-Hydroxy-2-oxoglutarate + L-Glutamate (R05052, EC 2.6.1.1). Catalysed by aspartate aminotransferase: GI584_12295.
- L-erythro-4-Hydroxyglutamate => (4R)-4-Hydroxy-2-oxoglutarate. D-Aspartate + (4R)-4-Hydroxy-2-oxoglutarate <=> Oxaloacetate + L-erythro-4-Hydroxyglutamate (R05053, EC 2.6.1.21). Catalysed by D-alanine transaminase: dat (GI584_18290).

Modules complete in this genome:
- Polyamine biosynthesis, arginine => agmatine => putrescine => spermidine (M00133)
- Proline biosynthesis, glutamate => proline (M00015)
